Hydrolases: acting on carbon-carbon bonds (EC 3.7) in the metabolic network rhea_XANCP of Xanthomonas campestris pv. campestris (strain ATCC 33913 / DSM 3586 / NCPPB 528 / LMG 568 / P 25)

- kynureninase: L-alanine + 3-hydroxyanthranilate + H(+) <=> 3-hydroxy-L-kynurenine + H2O [generic compartment 1]. Genes: XCC1553. EC 3.7.1.3
- kynureninase: L-alanine + anthranilate + H(+) <=> L-kynurenine + H2O [generic compartment 1]. Genes: XCC1553. EC 3.7.1.3
